Pathway: RNA polymerase - Plasmodium coatneyi
KEGG pathway pcot03020
Organism: Plasmodium coatneyi (Eukaryotes > Protists > Alveolates > Apicomplexans)
Projected from a reference pathway through KEGG orthologs, so not all of it need apply to this organism.
Class: Genetic Information Processing > Transcription

## Genes
* PCOAH_00037980: Dna-directed rna polymerase alpha chain [K03040; EC 2.7.7.6]
* PCOAH_00043810: DNA-directed RNA polymerase [K03040; EC 2.7.7.6]
* PCOAH_00009420: DNA-directed RNA polymerase subunit beta [K03010; EC 2.7.7.6]
* PCOAH_00021220: DNA-directed RNA polymerase subunit [K03006; EC 2.7.7.6]
* PCOAH_00016900: Dna-directed rna polymerase II [K03011]
* PCOAH_00037720: DNA-directed RNA polymerase 2 [K03008]
* PCOAH_00008460: DNA-directed RNA polymerase II 16 kDa subunit [K03012]
* PCOAH_00014290: DNA-directed RNA polymerase II subunit RPB7 [K03015]
* PCOAH_00003700: Dna-directed rna polymerase 2 subunit [K03017]
* PCOAH_00006960: DNA-directed RNA polymerase subunit beta [K03021; EC 2.7.7.6]
* PCOAH_00042940: DNA-directed RNA polymerase subunit [K03018; EC 2.7.7.6]
* PCOAH_00049820: Uncharacterized protein [K03020]
* PCOAH_00027690: DNA-diDNA-directed RNA polymerase I [K03027]
* PCOAH_00049230: Uncharacterized protein [K03025]
* PCOAH_00023680: RNA polymerase Rpb7 [K03022]
* PCOAH_00008560: DNA-directed RNA polymerase subunit [K03019]
* PCOAH_00026870: DNA-directed RNA polymerase subunit beta [K03002; EC 2.7.7.6]
* PCOAH_00030830: DNA-directed RNA polymerase subunit [K02999; EC 2.7.7.6]
* PCOAH_00033040: High mobility protein 4 [K03004]
* PCOAH_00032440: DNA-directed RNA polymerase II 23 kDa polypeptide [K03013]
* PCOAH_00019600: DNA-directed RNA polymerase I [K03014]
* PCOAH_00055570: DNA-directed RNA polymerase I [K03016]
* PCOAH_00000760: DNA-directed RNA polymerase II 8.2 kDa polypeptide [K03007]
